L-leucine biosynthesis in Monoglobus pectinilyticus

Class: Amino-acid biosynthesis. Proteins placed by automatic annotation (unreviewed entries).

Sub-pathway: L-leucine from 3-methyl-2-oxobutanoate
Step 1 of 4: 2-isopropylmalate synthase (EC 2.3.3.13). Genes: leuA (B9O19_01273, A0A2K9P2D6)
  3-methyl-2-oxobutanoate + acetyl-CoA + H2O = (2S)-2-isopropylmalate + CoA + H(+) [RHEA:21524]
Step 2 of 4: 3-isopropylmalate dehydratase (EC 4.2.1.33). Genes: leuD (B9O19_01826, A0A2K9P3Y9), leuC (B9O19_01825, A0A2K9P401)
  (2R,3S)-3-isopropylmalate = (2S)-2-isopropylmalate [RHEA:32287]
Step 3 of 4: 3-isopropylmalate dehydrogenase (EC 1.1.1.85). Genes: leuB (B9O19_01827, A0A2K9P3Y7)
  (2R,3S)-3-isopropylmalate + NAD(+) = 4-methyl-2-oxopentanoate + CO2 + NADH [RHEA:32271]
Step 4 of 4: branched-chain-amino-acid transaminase (EC 2.6.1.42). Genes: B9O19_00059 (A0A2K9NYY1)
  L-isoleucine + 2-oxoglutarate = (S)-3-methyl-2-oxopentanoate + L-glutamate [RHEA:24801]
  L-leucine + 2-oxoglutarate = 4-methyl-2-oxopentanoate + L-glutamate [RHEA:18321]
  L-valine + 2-oxoglutarate = 3-methyl-2-oxobutanoate + L-glutamate [RHEA:24813]
